L-alanine degradation via transaminase pathway in Laticauda laticaudata

Class: Amino-acid degradation. Proteins placed by automatic annotation (unreviewed entries).

Sub-pathway: pyruvate from L-alanine
Step 1 of 1: alanine transaminase (EC 2.6.1.2). Genes: GPT2 (A0A8C5RNR8), GPT (A0A8C5SRN4)
  L-alanine + 2-oxoglutarate = pyruvate + L-glutamate [RHEA:19453]
